Phenylacetate degradation in Nocardia farcinica IFM 10152

Class: Aromatic compound metabolism. Proteins placed by automatic annotation (unreviewed entries).

Member: phenylacetate--CoA ligase (EC 6.2.1.30). Genes: NFA_21660 (Q5YXS9)
  2-phenylacetate + ATP + CoA = phenylacetyl-CoA + AMP + diphosphate [RHEA:20956]
